One subsystem of Gut microbiome atlas model msp_0976, a genome-scale metabolic model of unclassified Clostridiales 5 (metagenomic species pangenome msp_0976): 58 reactions.
The model file names no subsystems; reactions are grouped by the subsystem or pathway that their identifiers have in BiGG, VMH, KEGG or MetaCyc, so a group may be only a fragment of its pathway.

- H2O + ATP => ADP + Phosphate + H+ in the cytosol. ATP phosphohydrolase (protein-secreting) (EC 3.6.1.3, 3.6.1.5, 3.6.1.8, 3.6.1.15, 3.6.3.1, 3.6.3.2, 3.6.3.3, 3.6.3.4, 3.6.3.5, 3.6.3.6, 3.6.3.7, 3.6.3.8, 3.6.3.9, 3.6.3.10, 3.6.3.11, 3.6.3.12, 3.6.3.14, 3.6.3.15, 3.6.3.16, 3.6.3.17, 3.6.3.18, 3.6.3.19, 3.6.3.20, 3.6.3.21, 3.6.3.22, 3.6.3.23, 3.6.3.24, 3.6.3.25, 3.6.3.26, 3.6.3.27, 3.6.3.28, 3.6.3.29, 3.6.3.30, 3.6.3.31, 3.6.3.32, 3.6.3.33, 3.6.3.34, 3.6.3.35, 3.6.3.36, 3.6.3.37, 3.6.3.38, 3.6.3.39, 3.6.3.40, 3.6.3.41, 3.6.3.42, 3.6.3.43, 3.6.3.44, 3.6.3.46, 3.6.3.47, 3.6.3.48, 3.6.3.49, 3.6.3.50, 3.6.3.51, 3.6.3.52, 3.6.3.53, 3.6.4.1, 3.6.4.2, 3.6.4.3, 3.6.4.4, 3.6.4.5, 3.6.4.6, 3.6.4.7, 3.6.4.8, 3.6.4.9, 3.6.4.10, 3.6.4.11, 3.6.1.-), no gene assigned.
- H2O + ATP => PPi + AMP in the cytosol. ATP pyrophosphohydrolase (EC 3.6.1.8), no gene assigned.
- ATP + AMP <=> 2 ADP in the cytosol. ATP:AMP phosphotransferase (EC 2.7.4.3), no gene assigned.
- ATP + CO2 + NH3 <=> ADP + H+ + Carbamoylphosphate in the cytosol. ATP:carbamate phosphotransferase (EC 2.7.2.2), no gene assigned.
- H2O + AMP => Phosphate + H+ + Adenosine in the cytosol. Adenosine 5'-monophosphate phosphohydrolase (EC 3.1.3.5, 3.1.3.5), no gene assigned.
- ATP + Adenosine => ADP + AMP in the cytosol. ATP:adenosine 5'-phosphotransferase (EC 2.7.1.20, 2.7.1.74), no gene assigned.
- H2O + Adenosine <=> D-Ribose + Adenine in the cytosol. Adenosine ribohydrolase (EC 3.2.2.1, 3.2.2.7, 3.2.2.8), no gene assigned.
- H2O + Guanosine <=> D-Ribose + Guanine in the cytosol. Guanosine ribohydrolase (EC 3.2.2.1, 3.2.2.8), no gene assigned.
- H2O + Inosine <=> D-Ribose + HYXN in the cytosol. Inosine ribohydrolase (EC 3.2.2.1, 3.2.2.2, 3.2.2.8), no gene assigned.
- H2O + Xanthosine <=> D-Ribose + XAN in the cytosol. Xanthosine ribohydrolase (EC 3.2.2.1, 3.2.2.8), no gene assigned.
- H2O + NAD + HYXN <=> NADH + H+ + XAN in the cytosol. Xanthine:NAD+ oxidoreductase (EC 1.17.1.4, 1.1.1.204), no gene assigned.
- H2O + NAD + XAN => NADH + H+ + Urate in the cytosol. xanthine:NAD+ oxidoreductase (EC 1.17.1.4, 1.1.1.204), no gene assigned.
- PRPP + XAN => PPi + XMP in the cytosol. XMP:pyrophosphate phosphoribosyltransferase (EC 2.4.2.22, 2.4.2.8), no gene assigned.
- ATP + NH3 + XMP <=> PPi + AMP + H+ + GMP in the cytosol. Xanthosine-5'-phosphate:ammonia ligase (AMP-forming) (EC 6.3.4.1, 6.3.5.2), no gene assigned.
- ATP + GMP <=> ADP + GDP in the cytosol. ATP:(d)GMP phosphotransferase (EC 2.7.4.8), no gene assigned.
- H2O + GMP => Phosphate + H+ + Guanosine in the cytosol. Guanosine 5'-monophosphate phosphohydrolase (EC 3.1.3.5, 3.1.3.5), no gene assigned.
- Phosphate + H+ + Guanosine <=> Guanine + Ribose 1-phosphate in the cytosol. guanosine:orthophosphate ribosyltransferase (EC 2.4.2.1, 2.4.2.15), no gene assigned.
- PRPP + Guanine => PPi + GMP in the cytosol. GMP:pyrophosphate phosphoribosyltransferase (EC 2.4.2.7, 2.4.2.8, 2.4.2.22), no gene assigned.
- H2O + H+ + Guanine => NH3 + XAN in the cytosol. Guanine aminohydrolase (EC 3.5.4.3), no gene assigned.
- Phosphate + H+ + Xanthosine <=> XAN + Ribose 1-phosphate in the cytosol. Xanthosine:orthophosphate ribosyltransferase (EC 2.4.2.1), no gene assigned.
- Phosphate + H+ + Adenosine <=> Adenine + Ribose 1-phosphate in the cytosol. Adenosine:orthophosphate ribosyltransferase (EC 2.4.2.1), no gene assigned.
- PRPP + Adenine => PPi + AMP in the cytosol. AMP:pyrophosphate phosphoribosyltransferase (EC 2.4.2.7, 2.4.2.8), no gene assigned.
- H2O + H+ + Adenine => NH3 + HYXN in the cytosol. Adenine aminohydrolase (EC 3.5.4.2), no gene assigned.
- PRPP + HYXN => PPi + IMP in the cytosol. IMP:pyrophosphate phosphoribosyltransferase (EC 2.4.2.8), no gene assigned.
- H2O + IMP => Phosphate + H+ + Inosine in the cytosol. Inosine 5'-monophosphate phosphohydrolase (EC 3.1.3.5, 3.1.3.5), no gene assigned.
- Phosphate + H+ + Inosine <=> HYXN + Ribose 1-phosphate in the cytosol. inosine:orthophosphate ribosyltransferase (EC 2.4.2.1, 2.4.2.15), no gene assigned.
- Phosphate + H+ + Deoxyinosine <=> HYXN + deoxyribose-1-phosphate in the cytosol. Deoxyinosine:orthophosphate ribosyltransferase (EC 2.4.2.1, 2.4.2.4), no gene assigned.
- Phosphate + H+ + Deoxyguanosine <=> Guanine + deoxyribose-1-phosphate in the cytosol. Deoxyguanosine:orthophosphate ribosyltransferase (EC 2.4.2.1, 2.4.2.4), no gene assigned.
- Phosphate + H+ + Deoxyadenosine <=> Adenine + deoxyribose-1-phosphate in the cytosol. Deoxyadenosine:orthophosphate ribosyltransferase (EC 2.4.2.1, 2.4.2.4), no gene assigned.
- GTP + L-Aspartate + IMP <=> Phosphate + GDP + 2 H+ + Adenylosuccinate in the cytosol. IMP:L-aspartate ligase (GDP-forming) (EC 6.3.4.4), no gene assigned.
- Adenylosuccinate <=> AMP + Fumarate in the cytosol. N6-(1,2-Dicarboxyethyl)AMP AMP-lyase (EC 4.3.2.2), no gene assigned.
- SAICAR <=> Fumarate + AICAR in the cytosol. 1-(5'-Phosphoribosyl)-5-amino-4-(N-succinocarboxamide)-imidazole (EC 4.3.2.2), no gene assigned.
- H2O + ATP + L-Glutamine + XMP => PPi + AMP + L-Glutamate + H+ + GMP in the cytosol. Xanthosine-5'-phosphate:L-glutamine amido-ligase (AMP-forming) (EC 6.3.5.2), no gene assigned.
- H2O + XMP => Phosphate + H+ + Xanthosine in the cytosol. Xanthosine 5'-phosphate phosphohydrolase (EC 3.1.3.5, 3.1.3.5), no gene assigned.
- H2O + H+ + Adenosine => NH3 + Inosine in the cytosol. Adenosine aminohydrolase (EC 3.5.4.4), no gene assigned.
- H2O + GTP => PPi + GMP in the cytosol. Guanosine 5'-triphosphate pyrophosphohydrolase (EC 3.6.1.8, 3.6.1.19), no gene assigned.
- ATP + GTP => AMP + Guanosine 5'-triphosphate,3'-diphosphate in the cytosol. ATP:GTP 3'-pyrophosphotransferase (EC 2.7.6.5), no gene assigned.
- GDP + Phosphoenolpyruvate => Pyruvate + GTP in the cytosol. GTP:pyruvate O2-phosphotransferase (EC 2.7.1.40), no gene assigned.
- H2O + 3-phosphoadenylylsulfate => Adenosine 3-5-bisphosphate + Sulfate + H+ in the cytosol. 3'-Phosphoadenylylsulfate nucleotidohydrolase (EC 3.6.1.9, 3.6.2.2), no gene assigned.
- H2O + ITP => PPi + IMP in the cytosol. Inosine 5'-triphosphate pyrophosphohydrolase (EC 3.6.1.8, 3.6.1.19), no gene assigned.
- H2O + ADPribose => AMP + ribose-5-phosphate in the cytosol. ADPribose ribophosphohydrolase (EC 3.6.1.13), no gene assigned.
- H2O + L-Glutamine + PRPP => PPi + L-Glutamate + 5-Phosphoribosylamine in the cytosol. 5-Phosphoribosylamine:pyrophosphate phosphoribosyltransferase (EC 2.4.2.14), no gene assigned.
- ATP + Glycine + 5-Phosphoribosylamine => ADP + Phosphate + H+ + GAR in the cytosol. 5-Phospho-D-ribosylamine:glycine ligase (ADP-forming) (EC 6.3.4.13), no gene assigned.
- H2O + H+ + Deoxyadenosine => NH3 + Deoxyinosine in the cytosol. Deoxyadenosine aminohydrolase (EC 3.5.4.4), no gene assigned.
- H2O + XTP => PPi + XMP in the cytosol. XTP pyrophosphohydrolase (EC 3.6.1.19), no gene assigned.
- H2O + dITP => PPi + dIMP in the cytosol. 2'-Deoxyinosine-5'-triphosphate pyrophosphohydrolase (EC 3.6.1.19), no gene assigned.
- H2O + 2',3'-Cyclic AMP => 3'-AMP in the cytosol. 2',3'-Cyclic AMP 3'-nucleotidohydrolase (EC 3.1.4.16), no gene assigned.
- H2O + 3'-AMP => Phosphate + H+ + Adenosine in the cytosol. 3'-Adenosine monophosphate phosphohydrolase (EC 3.1.3.6), no gene assigned.
- H2O + ATP + L-Glutamine + N-Formyl-GAR => ADP + Phosphate + L-Glutamate + H+ + 5'-Phosphoribosylformylglycinamidine in the cytosol. 5'-Phosphoribosylformylglycinamide:L-glutamine amido-ligase (EC 6.3.5.3), no gene assigned.
- ATP + 5'-Phosphoribosylformylglycinamidine <=> ADP + Phosphate + H+ + AIR in the cytosol. 2-(Formamido)-N1-(5-phosphoribosyl)acetamidine cyclo-ligase (EC 6.3.3.1), no gene assigned.
- H2O + 2',3'-Cyclic GMP => Gp in the cytosol. 2',3'-Cyclic GMP 3'-nucleotidohydrolase (EC 3.1.4.16), no gene assigned.
- H2O + Gp => Phosphate + H+ + Guanosine in the cytosol. Guanosine 3'-phosphate phosphohydrolase (EC 3.1.3.6), no gene assigned.
- GTP + trdrd => H2O + dGTP + trdox in the cytosol. Ribonucleotide reductase: GTP (EC 1.17.4.2), no gene assigned.
- H2O + dGTP => PPi + dGMP in the cytosol. 2'-Deoxyguanosine 5'-triphosphate pyrophosphohydrolase (EC 3.6.1.19), no gene assigned.
- H2O + dGMP => Phosphate + H+ + Deoxyguanosine in the cytosol. 2'-Deoxyguanosine 5'-monophosphate phosphohydrolase (EC 3.1.3.5, 3.1.3.5), no gene assigned.
- H+ + Deoxyguanosine + Triphosphate => H2O + dGTP in the cytosol. dGTP triphosphohydrolase (EC 3.1.5.1), no gene assigned.
- ATP + dGMP <=> ADP + dGDP in the cytosol. ATP:(d)GMP phosphotransferase (EC 2.7.4.12, 2.7.4.8), no gene assigned.
- Phosphoenolpyruvate + dGDP => Pyruvate + dGTP in the cytosol. dATP:pyruvate O2-phosphotransferase (EC 2.7.1.40), no gene assigned.

Subsystem: Purine metabolism